One subsystem of SRR22360817_bin.21 (ParkinsonLab/Chicken_microbiome), a genome-scale metabolic model of Candidatus Gallimonas intestinavium: 10 reactions and 4 genes.

- ATP + Glucose-1-phosphate ⇌ PPi + ADPglucose in the cytosol. ATP:alpha-D-glucose-1-phosphate adenylyltransferase (EC 2.7.7.27), no gene assigned.
- ADPglucose + glycogen(n-1) → ADP + Glycogen in the cytosol. glycogen synthase (ADPGlc) (EC 2.4.1.21), encoded by k141_187792_1_1071.
- Amylose ⇌ Glycogen in the cytosol. 1,4-alpha-glucan branching enzyme (EC 2.4.1.18), encoded by k141_5024_601_2454.
- Glucose-1-phosphate ⇌ D-glucose-6-phosphate in the cytosol. alpha-D-Glucose 1-phosphate 1,6-phosphomutase (EC 5.4.2.2, 2.7.5.1), encoded by k141_183335_21877_23436 or k141_37060_6054_7574.
- Ribose 1-phosphate ⇌ ribose-5-phosphate in the cytosol. D-Ribose 1,5-phosphomutase (EC 5.4.2.2, 2.7.5.1), encoded by k141_183335_21877_23436 or k141_37060_6054_7574.
- alpha-D-Hexose 1-phosphate ⇌ alpha-D-Hexose 6-phosphate in the cytosol. alpha-D-Hexose 1-phosphate 1,6-phosphomutase (EC 5.4.2.2, 2.7.5.1), encoded by k141_183335_21877_23436 or k141_37060_6054_7574.
- branching glycogen → Glycogen in the cytosol. 1,4-alpha-glucan branching enzyme (glycogen -> bglycogen) (EC 2.4.1.18), encoded by k141_5024_601_2454.
- Glucose-1-phosphate ⇌ beta-D-Glucose 6-phosphate in the cytosol. alpha-D-glucose 1,6-phosphomutase (EC 5.4.2.2, 2.7.5.1), encoded by k141_183335_21877_23436 or k141_37060_6054_7574.
- Ribose 1-phosphate ⇌ alpha-D-Ribose 5-phosphate in the cytosol. D-Ribose 1,5-phosphomutase (EC 5.4.2.2, 2.7.5.1), encoded by k141_183335_21877_23436 or k141_37060_6054_7574.
- H2O + 4 ATP + 4 Glucose-1-phosphate → 4 PPi + 4 ADP + glycogen(n-1) in the cytosol. rxn90051_c0 (EC 2.4.1.21), encoded by k141_187792_1_1071.

Subsystem: glycogen biosynthesis I (from ADP-D-Glucose)